Pathway: Homologous recombination - Polyodon spathula (Mississippi paddlefish)
KEGG pathway pspa03440
Organism: Polyodon spathula (Mississippi paddlefish) (Eukaryotes > Animals > Fishes > other Actinopterygii)
Derived from the reference map by orthology, which does not show that the pathway is active here.
Class: Genetic Information Processing > Replication and repair

## Interactions and regulation (reference wiring, genes placed by orthology)
- atm phosphorylates 121302017 [BRCA1].
- 121302017 [BRCA1] binds brip1, bard1, 121313509 [RBBP8]/121314446 [RBBP8], palb2 and abraxas1.
- 121302017 [BRCA1] is linked to brca2 and sem1/121315039 [SHFM1] (relation type not given).
- 121313509 [RBBP8]/121314446 [RBBP8] binds mre11a.
- brip1 binds topbp1/121313940 [TOPBP1].
- brca2 binds sem1/121315039 [SHFM1].
- palb2 binds brca2.
- rad50 binds mre11a and 121313509 [RBBP8]/121314446 [RBBP8].
- rad50 is linked to 121313194 [NBN]/121313991 [NBN] (relation type not given).
- 121301013 [BABAM]/121301538 [BABAM] binds babam2, 121295820 [BRCC3]/121318642 [BRCC3] and abraxas1.
- 121301013 [BABAM]/121301538 [BABAM] is linked to 121296922 [UIMC1]/121324971 [UIMC1] (relation type not given).
- 121299558 [SYCP3]/121300099 [SYCP3]/121319671 [SYCP3] inhibits brca2.

## Genes
- 121316147: polyribonucleotide nucleotidyltransferase 1, mitochondrial-like [K00962; EC 2.7.7.8]
- 121317278: polyribonucleotide nucleotidyltransferase 1, mitochondrial-like [K00962; EC 2.7.7.8]
- 121321871: cyclin-dependent kinase 1-B [K02087; EC 2.7.11.22, 2.7.11.23]
- 121325792: cyclin-dependent kinase 1-B-like isoform X1 [K02087; EC 2.7.11.22, 2.7.11.23]
- cdk2 (121309065): cyclin-dependent kinase 2 [K02206; EC 2.7.11.22]
- 121321977: cyclin-dependent kinase 2-like [K02206; EC 2.7.11.22]
- mcm5 (121309318): DNA replication licensing factor MCM5 [K02209; EC 5.6.2.3]
- mcm7 (121305689): DNA replication licensing factor MCM7 [K02210; EC 5.6.2.3]
- mcm4 (121314411): DNA replication licensing factor MCM4 isoform X1 [K02212; EC 5.6.2.3]
- 121309546: serine/threonine-protein kinase Chk1-like isoform X1 [K02216; EC 2.7.11.1]
- pold1 (121306001): LOW QUALITY PROTEIN: DNA polymerase delta catalytic subunit [K02327; EC 2.7.7.7]
- 121302420: DNA polymerase delta subunit 2-like [K02328]
- 121303073: DNA polymerase delta subunit 2-like [K02328]
- 121297701: DNA replication licensing factor mcm2 [K02540; EC 5.6.2.3]
- 121329409: DNA replication licensing factor mcm2-like [K02540; EC 5.6.2.3]
- mcm3l (121313478): MCM3 minichromosome maintenance deficient 3 (S. cerevisiae), like isoform X1 [K02541; EC 5.6.2.3]
- mcm3 (121316016): DNA replication licensing factor MCM3 [K02541; EC 5.6.2.3]
- mcm6l (121313840): MCM6 minichromosome maintenance deficient 6, like [K02542; EC 5.6.2.3]
- 121322312: zygotic DNA replication licensing factor mcm6-B-like [K02542; EC 5.6.2.3]
- 121322626: zygotic DNA replication licensing factor mcm6-B-like [K02542; EC 5.6.2.3]
- rad1 (121318235): cell cycle checkpoint protein RAD1 [K02830; EC 3.1.11.2]
- 121318519: single-stranded DNA-binding protein, mitochondrial-like isoform X1 [K03111]
- 121319579: single-stranded DNA-binding protein, mitochondrial-like isoform X1 [K03111]
- top3b (121299983): DNA topoisomerase 3-beta-1 [K03165; EC 5.6.2.1]
- top3a (121301599): DNA topoisomerase 3-alpha [K03165; EC 5.6.2.1]
- pold3 (121302593): DNA polymerase delta subunit 3 [K03504]
- pold4 (121302280): DNA polymerase delta subunit 4 [K03505]
- 121305685: cellular tumor antigen p53-like [K04451]
- 121306517: cellular tumor antigen p53-like [K04451]
- 121309356: meiotic recombination protein DMC1/LIM15 homolog [K04482]
- 121323939: DNA repair protein RAD51 homolog 1 [K04482]
- 121329753: DNA repair protein RAD51 homolog 1-like [K04482]
- atm (121302935): serine-protein kinase ATM isoform X1 [K04728; EC 2.7.11.1]
- 121323613: serine/threonine-protein kinase ATR-like [K06640; EC 2.7.11.1]
- 121326592: LOW QUALITY PROTEIN: serine/threonine-protein kinase ATR-like [K06640; EC 2.7.11.1]
- chek2 (121299476): serine/threonine-protein kinase Chk2 [K06641; EC 2.7.11.1]
- rad17 (121306499): cell cycle checkpoint protein RAD17 isoform X1 [K06662]
- 121312763: cell cycle checkpoint protein RAD17-like [K06662]
- rpa1 (121308725): replication protein A 70 kDa DNA-binding subunit [K07466]
- mlh1 (121314709): DNA mismatch repair protein Mlh1 isoform X1 [K08734]
- 121316323: DNA mismatch repair protein Msh6-like isoform X1 [K08737]
- 121316697: DNA mismatch repair protein Msh6-like [K08737]
- brca2 (121302850): breast cancer type 2 susceptibility protein [K08775]
- mus81 (121310117): crossover junction endonuclease MUS81 isoform X1 [K08991; EC 3.1.22.-]
- slx4 (121301586): structure-specific endonuclease subunit SLX4 isoform X1 [K10484]
- 121318397: ubiquitin-conjugating enzyme E2 N [K10580; EC 2.3.2.23]
- 121319700: ubiquitin-conjugating enzyme E2 N [K10580; EC 2.3.2.23]
- 121321014: E3 ubiquitin-protein ligase HERC2-like isoform X1 [K10595; EC 2.3.2.26]
- 121327935: E3 ubiquitin-protein ligase HERC2-like isoform X1 [K10595; EC 2.3.2.26]
- 121302017: breast cancer type 1 susceptibility protein homolog [K10605; EC 2.3.2.27]
- rad18 (121298399): E3 ubiquitin-protein ligase RAD18 [K10627; EC 2.3.2.27]
- 121315984: E3 ubiquitin-protein ligase rnf8-like isoform X1 [K10667; EC 2.3.2.27]
- 121317115: E3 ubiquitin-protein ligase rnf8-like isoform X1 [K10667; EC 2.3.2.27]
- bard1 (121322656): BRCA1-associated RING domain protein 1 [K10683]
- 121297923: ubiquitin-conjugating enzyme E2 variant 1-like [K10704]
- 121313427: ubiquitin-conjugating enzyme E2 variant 2-like [K10704]
- 121314369: ubiquitin-conjugating enzyme E2 variant 2 [K10704]
- ube2v1 (121319193): ubiquitin-conjugating enzyme E2 variant 1 [K10704]
- topbp1 (121313075): DNA topoisomerase 2-binding protein 1 isoform X1 [K10728]
- 121313940: DNA topoisomerase 2-binding protein 1-A-like [K10728]
- recql4 (121315160): ATP-dependent DNA helicase Q4 [K10730; EC 5.6.2.4]
- rpa2 (121303297): replication protein A 32 kDa subunit [K10739]
- rpa3 (121313571): replication protein A 14 kDa subunit [K10740]
- dna2 (121325206): DNA replication ATP-dependent helicase/nuclease DNA2 [K10742; EC 5.6.2.3, 3.1.-.-]
- 121315255: exonuclease 1-like [K10746; EC 3.1.-.-]
- 121316747: exonuclease 1-like [K10746; EC 3.1.-.-]
- lig1 (121307359): DNA ligase 1 [K10747; EC 6.5.1.1, 6.5.1.6, 6.5.1.7]
- mre11a (121302846): double-strand break repair protein MRE11 [K10865]
- rad50 (121324775): DNA repair protein RAD50 [K10866; EC 3.6.-.-]
- 121313194: nibrin-like [K10867]
- 121313991: LOW QUALITY PROTEIN: nibrin-like [K10867]
- rad51b (121330381): DNA repair protein RAD51 homolog 2 [K10869]
- rad51c (121308498): DNA repair protein RAD51 homolog 3 [K10870]
- rad51d (121305099): DNA repair protein RAD51 homolog 4 [K10871]
- rad52 (121318598): DNA repair protein RAD52 homolog isoform X1 [K10873]
- rad54l (121326564): DNA repair and recombination protein RAD54-like [K10875; EC 5.6.2.-]
- rad54b (121314977): DNA repair and recombination protein RAD54B [K10877; EC 5.6.2.-]
- 121314055: DNA repair protein XRCC2-like [K10879]
- 121324306: DNA repair protein XRCC3-like [K10880]
- xrcc3 (121329545): DNA repair protein XRCC3 [K10880]
- sem1 (121313558): 26S proteasome complex subunit SEM1 [K10881]
- 121315039: 26S proteasome complex subunit SEM1-like [K10881]
- eme1 (121295696): crossover junction endonuclease EME1 isoform X1 [K10882; EC 3.1.22.-]
- fancm (121324113): Fanconi anemia group M protein isoform X1 [K10896]
- palb2 (121300776): partner and localizer of BRCA2 [K10897]
- wrn (121301087): Werner syndrome ATP-dependent helicase homolog isoform X1 [K10900; EC 5.6.2.4]
- blm (121298792): Bloom syndrome protein homolog [K10901; EC 5.6.2.4]
- 121295919: ATP-dependent DNA helicase Q5-like [K10902; EC 5.6.2.4]
- recql5 (121296431): ATP-dependent DNA helicase Q5 [K10902; EC 5.6.2.4]
- hus1 (121312759): checkpoint protein HUS1 [K10903]
- 121328705: ATR-interacting protein-like isoform X1 [K10905]
- 121296233: recQ-mediated genome instability protein 1-like [K10990]
- rad9a (121302270): cell cycle checkpoint control protein RAD9A isoform X1 [K10994; EC 3.1.11.2]
- 121298037: regulator of telomere elongation helicase 1-like isoform X1 [K11136; EC 5.6.2.3]
- 121320167: regulator of telomere elongation helicase 1-like [K11136; EC 5.6.2.3]
- 121296283: histone H2A.Z [K11251]
- 121296623: histone H2A-like [K11251]
- 121296707: histone H2A-beta, sperm-like [K11251]
- 121297575: core histone macro-H2A.1 isoform X1 [K11251]
- 121302372: histone H2A.V [K11251]
- 121303113: histone H2A.V [K11251]
- 121305425: histone H2A [K11251]
- 121305426: histone H2A [K11251]
- 121305427: histone H2A [K11251]
- 121305428: histone H2A [K11251]
- 121305430: histone H2A-like [K11251]
- 121306345: histone H2A-like [K11251]
- 121306346: histone H2A-like [K11251]
- 121307413: histone H2A-like [K11251]
- 121307414: histone H2A-like [K11251]
- 121307415: histone H2A-like [K11251]
- 121307417: histone H2A-like [K11251]
- 121307418: histone H2A-like [K11251]
- 121309505: histone H2A [K11251]
- 121309534: histone H2AX [K11251]
- 121309559: late histone H2A.2.2-like [K11251]
- 121310402: histone H2A-like [K11251]
- 121310413: histone H2A-like [K11251]
- 121310414: histone H2A-like [K11251]
- 121310441: histone H2A-like [K11251]
- 121310446: histone H2A-like [K11251]
- 121312193: histone H2A [K11251]
- 121317229: late histone H2A.2.2-like [K11251]
- 121322054: histone H2A.Z isoform X1 [K11251]
- 121324990: core histone macro-H2A.1-like isoform X1 [K11251]
- 121325205: histone H2A-like [K11251]
- 121325383: histone H2A-like [K11251]
- 121325384: histone H2A-like [K11251]
- 121325385: histone H2A-like [K11251]
- 121326158: histone H2A-like [K11251]
- 121326215: core histone macro-H2A.2 [K11251]
- 121328862: histone H2A-like [K11251]
- 121328863: histone H2A-like [K11251]
- 121329225: histone H2A type 2-B-like [K11251]
- pds5b (121302795): sister chromatid cohesion protein PDS5 homolog B isoform X1 [K11267]
- pds5a (121323992): sister chromatid cohesion protein PDS5 homolog A isoform X1 [K11267]
- 121329330: sister chromatid cohesion protein PDS5 homolog A-like isoform X1 [K11267]
- 121294096: histone H1.0-like [K11275]
- 121296622: histone H1-like [K11275]
- h1-10 (121298049): histone H1.10 [K11275]
- 121301517: histone H1.0-like [K11275]
- 121306343: histone H1-like [K11275]
- 121307401: histone H1-like [K11275]
- 121307402: histone H1-like [K11275]
- 121307404: histone H1-like [K11275]
- 121307405: histone H1-like [K11275]
- 121310401: histone H1-like [K11275]
- 121310412: histone H1-like [K11275]
- 121310438: histone H1-like [K11275]
- 121310440: histone H1-like [K11275]
- 121310443: histone H1-like [K11275]
- 121312617: histone H1-like [K11275]
- 121312618: histone H1-like [K11275]
- 121325295: histone H1-like [K11275]
- 121325380: histone H1-like [K11275]
- 121326157: histone H1-like [K11275]
- 121326241: histone H1-like [K11275]
- 121328860: histone H1-like [K11275]
- 121329006: histone H1.10-like [K11275]
- 121295820: lys-63-specific deubiquitinase BRCC36-like [K11864; EC 3.4.19.-]
- 121318642: lys-63-specific deubiquitinase BRCC36 [K11864; EC 3.4.19.-]
- babam2 (121316216): BRISC and BRCA1-A complex member 2 isoform X1 [K12173]
- slx1b (121306569): structure-specific endonuclease subunit SLX1 [K15078; EC 3.6.1.-]
- 121330763: ATP-dependent DNA helicase PIF1-like [K15255; EC 5.6.2.3]
- gen1 (121315596): flap endonuclease GEN homolog 1 [K15338; EC 3.1.-.-]
- brip1 (121308803): Fanconi anemia group J protein isoform X1 [K15362; EC 5.6.2.3]
- rmi2 (121331019): recQ-mediated genome instability protein 2 [K15365]
- 121300438: E3 SUMO-protein ligase PIAS4-A-like [K16065; EC 2.3.2.27]
- 121301284: E3 SUMO-protein ligase PIAS4-A-like [K16065; EC 2.3.2.27]
- 121299558: synaptonemal complex protein 3-like isoform X1 [K19528]
- 121300099: synaptonemal complex protein 3-like isoform X1 [K19528]
- 121319671: synaptonemal complex protein 3-like [K19528]
- 121313509: DNA endonuclease RBBP8-like [K20773; EC 3.1.-.-]
- 121314446: DNA endonuclease RBBP8-like [K20773; EC 3.1.-.-]
- abraxas1 (121303690): BRCA1-A complex subunit Abraxas 1 isoform X1 [K20774]
- 121296922: BRCA1-A complex subunit RAP80-like isoform X1 [K20775]
- 121324971: BRCA1-A complex subunit RAP80-like isoform X1 [K20775]
- 121301013: BRISC and BRCA1-A complex member 1-like [K20776]
- 121301538: BRISC and BRCA1-A complex member 1-like [K20776]
- 121323246: E3 ubiquitin-protein ligase rnf168-like [K20779; EC 2.3.2.31]
- 121326457: E3 ubiquitin-protein ligase rnf168-like [K20779; EC 2.3.2.31]
- mdc1 (121298628): mediator of DNA damage checkpoint protein 1 isoform X1 [K20780]
- nsmce2 (121313128): E3 SUMO-protein ligase NSE2 [K22756; EC 2.3.2.-]
- 121312947: fidgetin-like protein 1 [K22766; EC 5.6.2.-]
- smc5 (121299097): structural maintenance of chromosomes protein 5 [K22803]
- smc6 (121315530): structural maintenance of chromosomes protein 6 isoform X1 [K22804]
- smc6 (121315595): structural maintenance of chromosomes protein 6 [K22804]
- spidr (121314414): DNA repair-scaffolding protein isoform X1 [K22806]
- nsmce1 (121301089): non-structural maintenance of chromosomes element 1 homolog isoform X1 [K22817; EC 2.3.2.27]
- ndnl2 (121305403): necdin-like 2 isoform X1 [K22823]
- nsmce4a (121325610): non-structural maintenance of chromosomes element 4 homolog A [K22825]
- zswim7 (121305110): zinc finger SWIM domain-containing protein 7 [K25770]
- swsap1 (121310194): ATPase SWSAP1 [K25771]
- slf1 (121305970): SMC5-SMC6 complex localization factor protein 1 [K26126]
- 121321712: SMC5-SMC6 complex localization factor protein 2-like [K26127]
- 121325735: SMC5-SMC6 complex localization factor protein 2-like isoform X1 [K26127]
